Organism: Neorickettsia findlayensis. Proteins placed by automatic annotation (unreviewed entries).

Member: acyl phosphate:glycerol-3-phosphate acyltransferase (EC 2.3.1.275). Genes: plsY (GP480_03000, A0A6P1GB23)
  an acyl phosphate + sn-glycerol 3-phosphate = a 1-acyl-sn-glycero-3-phosphate + phosphate [RHEA:34075]
Member: phosphate acyltransferase (EC 2.3.1.274). Genes: plsX (GP480_02550, A0A6P1GAW1)
  a fatty acyl-[ACP] + phosphate = an acyl phosphate + holo-[ACP] [RHEA:42292]

Pathway: phospholipid metabolism (lipid metabolism) in Neorickettsia findlayensis.
